Organism: Pseudoclostridium thermosuccinogenes DSM 5807, genome GCF_002896855.1 (Clostridia); 2 of 8 orthologous groups of one pathway present.

- CysE, Serine acetyltransferase (COG1045; EC 2.3.1.30): CDO33_RS01470 (WP_103081765.1, 221 aa), CDO33_RS04135 (WP_103080010.1, 216 aa)
  L-serine + acetyl-CoA = O-acetyl-L-serine + CoA
- CysK, Cysteine synthase (COG0031; EC 2.5.1.47): CDO33_RS09610 (WP_103081272.1, 311 aa), CDO33_RS17115 (WP_103079853.1, 313 aa)
  O-acetyl-L-serine + hydrogen sulfide = L-cysteine + acetate
Not found in this genome: CysN (COG2895), MET3 (COG2046), CysC (COG0529), CysH (COG0175), CysJ (COG0369), CysI (COG0155)

Pathway or system: Cysteine biosynthesis.
